Pathway: RNA polymerase - Idiomarina loihiensis GSL 199
KEGG pathway ili03020
Organism: Idiomarina loihiensis GSL 199 (Prokaryotes > Bacteria > other Gammaproteobacteria > Idiomarina)
Genes are placed on KEGG's reference pathway by orthology. The organism may not use every step.
Class: Genetic Information Processing > Transcription

[Genes]
* K734_01730: DNA-directed RNA polymerase subunit beta [K03043; EC 2.7.7.6]
* K734_01735: DNA-directed RNA polymerase subunit beta' [K03046; EC 2.7.7.6]
* K734_09520: DNA-directed RNA polymerase subunit alpha [K03040; EC 2.7.7.6]
* rpoZ (K734_11985): DNA-directed RNA polymerase subunit omega [K03060; EC 2.7.7.6]
